RNA biosynthesis > organelle machinery > RNA polymerase activities > plastid-encoded RNA polymerase (PEP) complex > regulatory co-factor components > component PRIN2
Cardamine hirsuta, MapMan bin assignment (PLAZA 5.0)

Identifier: 15.6.1.2.3.9
Parent bin: RNA biosynthesis > organelle machinery > RNA polymerase activities > plastid-encoded RNA polymerase (PEP) complex > regulatory co-factor components

Genes assigned to this bin (1):
- CARHR010670
